External stimuli response > symbiont > lipid biosynthesis > glycerol-3-phosphate acyl transferase (RAM2)
Coffea canephora, MapMan bin assignment (PLAZA 5.0)

Identifier: 26.10.3.2
Parent bin: External stimuli response > symbiont > lipid biosynthesis

Genes assigned to this bin (1):
- Cc00_g19870
